Pathway: Autophagy - other - Hordeum vulgare subsp. vulgare (domesticated barley)
KEGG pathway hvg04136
Organism: Hordeum vulgare subsp. vulgare (domesticated barley) (Eukaryotes > Plants > Monocots > Grass family)
Genes are placed on KEGG's reference pathway by orthology. The organism may not use every step.
Class: Cellular Processes > Transport and catabolism

Autophagy is a degradative pathway for the removal of cytoplasmic materials in eukaryotic cells, and is characterized by the formation of a double-membrane structure called the autophagosome, either in a housekeeping capacity or during stress and senescence. The process of autophagy could be divided into several stages: induction, vesicle nucleation, elongation and closure, and fusion and digestion. Most essential autophagic machineries are conserved throughout eukaryotes (see map04140 for animals and map04138 for fungi). This map is for other eukaryotes including plants and protists, where autophagy related genes (ATGs) play similar roles in the life cycle. However, autophagy has been relatively less studied in lower eukaryotes.

[Interactions and regulation (reference wiring, genes placed by orthology)]
* 123395670 [RAPTOR] binds 123440764 [MTOR].
* 123440764 [MTOR] binds 123447134 [MLST8].
* The complex of 123395670 [RAPTOR] + 123440764 [MTOR] + 123447134 [MLST8] inhibits the complex of 123449047 [ULK2] + 123404576 [ATG11] + 123428178 [ATG101] by phosphorylation.
* The complex of 123395670 [RAPTOR] + 123440764 [MTOR] + 123447134 [MLST8] activates 123452525 [IGBP1].
* 123452525 [IGBP1] activates 123399499 [PPP2C] group (123399499 [PPP2C], 123401803 [PPP2C], 123412685 [PPP2C], 123449540 [PPP2C], 123452851 [PPP2C]).
* 123399499 [PPP2C] group inhibits the complex of 123449047 [ULK2] + 123404576 [ATG11] + 123428178 [ATG101] by dephosphorylation.
* 123404576 [ATG11] binds 123428178 [ATG101].
* 123398821 [PIK3C3] activates 1-Phosphatidyl-D-myo-inositol by phosphorylation.
* 123452196 [ATG16L1] binds 123404925 [ATG5].
* The complex of 123452196 [ATG16L1] + 123404925 [ATG5] indirectly activates 123425915 [GABARAP]/123452130 [GABARAP].
* The complex of 123452196 [ATG16L1] + 123404925 [ATG5] activates 123439560 [ATG3].
* 123439560 [ATG3] activates 123425915 [GABARAP]/123452130 [GABARAP].
* 123428451 [ATG4] activates 123425915 [GABARAP]/123452130 [GABARAP].
* 123428451 [ATG4] inhibits the complex of 123425915 [GABARAP]/123452130 [GABARAP] + Phosphatidylethanolamine.
* 123443875 [ATG7] activates 123425915 [GABARAP]/123452130 [GABARAP].

[Genes]
* 123398821: phosphatidylinositol 3-kinase [K00914; EC 2.7.1.137]
* 123399499: serine/threonine-protein phosphatase 2A catalytic subunit [K04382; EC 3.1.3.16]
* 123401803: serine/threonine-protein phosphatase 2A catalytic subunit [K04382; EC 3.1.3.16]
* 123412685: serine/threonine-protein phosphatase 2A catalytic subunit [K04382; EC 3.1.3.16]
* 123449540: serine/threonine-protein phosphatase 2A catalytic subunit [K04382; EC 3.1.3.16]
* 123452851: serine/threonine-protein phosphatase 2A catalytic subunit [K04382; EC 3.1.3.16]
* 123440764: serine/threonine-protein kinase mTOR [K07203; EC 2.7.11.1]
* 123395670: regulatory associated protein of mTOR [K07204]
* 123447134: target of rapamycin complex subunit LST8 [K08266]
* 123449047: serine/threonine-protein kinase ULK2 [K08269; EC 2.7.11.1]
* 123404576: autophagy-related protein 11 [K08330]
* 123405962: phosphoinositide-3-kinase, regulatory subunit 4 [K08333; EC 2.7.11.1]
* 123444118: beclin [K08334]
* 123443875: ubiquitin-like modifier-activating enzyme ATG7 [K08337]
* 123404925: autophagy-related protein 5 [K08339]
* 123425915: autophagy-related protein 8A [K08341]
* 123452130: autophagy-related protein 8D [K08341]
* 123428451: cysteine protease ATG4 [K08342; EC 3.4.22.-]
* 123439560: ubiquitin-like-conjugating enzyme ATG3 [K08343]
* 123452525: immunoglobulin-binding protein 1 [K17606]
* 123427124: ubiquitin-like-conjugating enzyme ATG10 [K17888]
* 123452196: autophagy-related protein 16-1 [K17890]
* 123449155: autophagy-related protein 9 [K17907]
* 123402994: autophagy-related protein 18 [K17908]
* 123428178: autophagy-related protein 101 [K19730]
